CMP-3-deoxy-D-manno-octulosonate biosynthesis in Rhizobium azibense

Class: Nucleotide-sugar biosynthesis. Proteins placed by automatic annotation (unreviewed entries).

Sub-pathway: CMP-3-deoxy-D-manno-octulosonate from 3-deoxy-D-manno-octulosonate and CTP
Step 1 of 1: 3-deoxy-manno-octulosonate cytidylyltransferase (EC 2.7.7.38). Genes: kdsB (EV130_104513, A0A4R3R6Z7)
  3-deoxy-alpha-D-manno-oct-2-ulosonate + CTP = CMP-3-deoxy-beta-D-manno-octulosonate + diphosphate [RHEA:23448]
